FAD biosynthesis in Morus notabilis

Class: Cofactor biosynthesis. Proteins placed by automatic annotation (unreviewed entries).

Other members. Genes: L484_023106 (W9RX51)
